# Vesicle trafficking > post-Golgi trafficking > target membrane fusion > membrane fusion complexes > Qc-type SNARE components > SYP7-group component

Organism: Oryza alta
Source: MapMan bin assignment (PLAZA 5.0)

Genes assigned to this bin (7):
GWHGAZTO056775, GWHGAZTO097407, GWHGAZTO004431, GWHGAZTO085015, GWHGAZTO036072, GWHGAZTO056774, GWHGAZTO050963

Identifier: 22.3.5.1.4.3
Parent bin: Vesicle trafficking > post-Golgi trafficking > target membrane fusion > membrane fusion complexes > Qc-type SNARE components
